LPS core biosynthesis in Saccharophagus degradans 2-40

Class: Bacterial outer membrane biogenesis. Proteins placed by automatic annotation (unreviewed entries).

Member: lipid IVA 3-deoxy-D-manno-octulosonic acid transferase (EC 2.4.99.12). Genes: Sde_0386 (Q21NS9)
  lipid IVA (E. coli) + CMP-3-deoxy-beta-D-manno-octulosonate = alpha-Kdo-(2->6)-lipid IVA (E. coli) + CMP + H(+) [RHEA:28066]
